MapMan bin: RNA processing > pre-mRNA splicing
Species: Quercus lobata
Database: MapMan bin assignment (PLAZA 5.0)
Identifier: 16.2
Parent bin: RNA processing
Child terms with annotated genes: RNA processing > pre-mRNA splicing > U2-type-intron-specific major spliceosome (65); RNA processing > pre-mRNA splicing > U1/U2/U4/U5-associated Sm accessory ribonucleoprotein complex (11); RNA processing > pre-mRNA splicing > U6-associated LSm accessory ribonucleoprotein complex (14); RNA processing > pre-mRNA splicing > U12-type-intron-specific minor spliceosome (11); RNA processing > pre-mRNA splicing > spliceosome-associated non-snRNP MOS4-associated complex (MAC) (33); RNA processing > pre-mRNA splicing > spliceosome-associated non-snRNP factor activities (28); RNA processing > pre-mRNA splicing > spliceosome assembly and disassembly (20); RNA processing > pre-mRNA splicing > intron-lariat-RNA degrading (1)

RNA processing > pre-mRNA splicing > U2-type-intron-specific major spliceosome (65):
LOC115975501, LOC115953501, EMB2770, LOC115974824, QL10p037768, LOC115982411, LOC115977162, ATO, LOC115979399, LOC115954296, QL01p038711, QL07p040666, QL06p045519, QL06p018332, DRT111, U1A, QL05p031390, LOC115959866, QL06p007601, QL03p043450, LOC115963623, YLS8, QL09p041332, LOC115964055, QL04p012882,
LOC115977057, LOC115989626, QL01p048235, QL12p038606, LIS, LOC115991992, QL01p048256, LOC115959654, QL09p014402, QL04p012295, LOC115974725, QL10p056998, QL10p007251, LOC115954524, LOC115982320, QL04p012971, LOC115977650, LOC115986695, QL05p012829, QL04p012353, LOC115973683, QL03p061438, LOC115957500, LOC115970069, QL04p012941,
QL04p012854, QL09p041322, QL01p025860, LOC115977437, QL06p045737, QL05p081739, QL12p038595, LOC115979894, LOC115962684, QL03p043467, LOC115982768, QL06p045494, LOC115991678, QL02p099154, EMB1220

RNA processing > pre-mRNA splicing > U1/U2/U4/U5-associated Sm accessory ribonucleoprotein complex (11):
LOC115950615, LOC115972015, LOC115974630, LOC115977376, LOC115977431, LOC115981854, LOC115982389, QL07p038589, QL08p040368, QL12p003635, QL12p028476

RNA processing > pre-mRNA splicing > U6-associated LSm accessory ribonucleoprotein complex (14):
- LOC115965470 (sm-like protein LSM8)
- LOC115983163 (sm-like protein LSM7)
- LSM1A (Small nuclear ribonucleoprotein family protein)
- LOC115978624 (probable U6 snRNA-associated Sm-like protein LSm4)
- LOC115985382 (sm-like protein LSM1B)
- LSM3B (Small nuclear ribonucleoprotein family protein)
- QL02p017788
- LSM4
- LOC115951346 (sm-like protein LSM36B)
- LSM1B (Small nuclear ribonucleoprotein family protein)
- LSM8
- LSM2 (Small nuclear ribonucleoprotein family protein)
- LSM5
- LOC115960380 (sm-like protein LSM3A)

RNA processing > pre-mRNA splicing > U12-type-intron-specific minor spliceosome (11):
QL01p007518, LOC115981850, LOC115953190, LOC115982534, U11/U12-31K, QL12p036301, LOC115965953, LOC115981475, LOC115953602, QL07p027196, LOC115981905

RNA processing > pre-mRNA splicing > spliceosome-associated non-snRNP MOS4-associated complex (MAC) (33):
CDC5, EMB2765, LOC115951365, LOC115952670, LOC115955833, LOC115971350, LOC115973507, LOC115979884, LOC115985410, LOC115987084, LOC115989721, LOC115993916, LOC115994531, LOC115994751, MOS4, QL01p011562, QL01p034778, QL02p032662, QL03p017813, QL03p061244, QL04p079730, QL05p029156, QL06p036908, QL07p006180, QL07p028220,
QL09p054497, QL10p043044, QL11p050624, QL11p050879, QL12p002363, QL12p007741, SKB1, SKIP

RNA processing > pre-mRNA splicing > spliceosome-associated non-snRNP factor activities (28):
- SR34A (SER/ARG-rich protein 34A)
- QL02p082558
- LOC115955588 (serine/arginine-rich splicing factor RS41-like)
- LOC115959659 (serine/arginine-rich splicing factor RS40-like)
- LOC115974644 (pre-mRNA-splicing factor SLU7-A)
- QL93p0270_0023
- LOC115977263 (serine/arginine-rich SC35-like splicing factor SCL30A)
- LOC115969311 (RNA-binding protein 1-like)
- QL01p043953
- PTB2 (polypyrimidine tract-binding protein 2)
- QL93p0130_0046
- SMU2 (RED family protein)
- QL02p024321
- RS2Z33 (arginine/serine-rich zinc knuckle-containing protein 33)
- QL04p001446
- QL12p025580
- LOC115960117 (RNA-binding protein 2-like)
- SMU1 (transducin family protein / WD-40 repeat family protein)
- LOC115957284 (serine/arginine-rich splicing factor RS31-like)
- RSZ21 (RS-containing zinc finger protein 21)
- LOC115953364 (serine/arginine-rich SC35-like splicing factor SCL33)
- QL03p020105
- LOC115951028 (pre-mRNA-splicing factor SLU7-like)
- SCL30 (SC35-like splicing factor 30)
- QL06p018004
- SR34B (RNA-binding (RRM/RBD/RNP motifs) family protein)
- LOC115958533 (serine/arginine-rich splicing factor RS2Z33-like)
- QL06p006724

RNA processing > pre-mRNA splicing > spliceosome assembly and disassembly (20):
LOC115963086, LOC115979066, EMB3011, QL93p0191_0033, QL01p046262, QL10p013857, LOC115963510, LOC115969979, LOC115974718, QL03p062784, LOC115982105, QL07p034890, QL05p028530, LOC115987025, LOC115971186, LOC115984391, QL03p066723, QL10p045440, QL10p019292, LOC115974963

RNA processing > pre-mRNA splicing > intron-lariat-RNA degrading (1):
- QL02p018098
